Cysteine and methionine metabolism in Streptomyces somaliensis
Subsystem of 78355.7 (emmamglass/ProbioticsAndWomensHealth), a genome-scale metabolic model of Streptomyces somaliensis. It holds 26 reactions and 30 genes.
The model file names no subsystems; reactions are grouped by the subsystem or pathway that their identifiers have in BiGG, VMH, KEGG or MetaCyc, so a group may be only a fragment of its pathway.
Identifiers like srn:A4G23_04038 are KEGG genes, often of other species, which seem to stand in for this genome's matching genes.

- L-Serine <=> Dehydroalanine + H2O in the cytosol. L-Serine hydro-lyase (deaminating) (EC 4.3.1.17), encoded by srn:A4G23_04038.
- Sulfite + Mercaptopyruvate <=> Pyruvate + H2S2O3 in the cytosol. 3-Mercaptopyruvate:cyanide sulfurtransferase (EC 2.8.1.2), encoded by srn:A4G23_04347 or srn:A4G23_02528 or dfl:DFE_0037.
- L-Cystine + H2O <=> Thiocysteine + NH3 + Pyruvate in the cytosol. L-Cystine L-Cysteine-Lyase (Deaminating) (EC 4.4.1.1, 4.4.1.8), encoded by srn:A4G23_02776.
- H2S2O3 + O-Acetyl-L-serine <=> S-sulfocysteine + Acetate + H+ in the cytosol. O3-Acetyl-L-serine acetate-lyase (adding hydrogen sulfide) (EC 2.5.1.47, 2.5.1.48), encoded by deu:DBW_0404.
- methylthioribose-1-phosphate + Adenine => Phosphate + 5-Methylthioadenosine in the cytosol. S-Methyl-5'-Thioadenosine:Phosphate S-Methyl-5-Thio-Alpha-D-Ribosyl-Transferase (EC 2.4.2.28), encoded by tmr:Tmar_1098.
- S-Adenosylmethioninamine + Putrescine <=> Spermidine + H+ + 5-Methylthioadenosine in the cytosol. Putrescine Aminopropyltransferase (EC 2.5.1.16), encoded by cgo:Corgl_0597 or odi:ODI_R0484.
- Spermine + H+ + 5-Methylthioadenosine <=> Spermidine + S-Adenosylmethioninamine in the cytosol. S-Adenosylmethioninamine:Spermidine 3-Aminopropyltransferase (EC 2.5.1.16, 2.5.1.22), encoded by cgo:Corgl_0597 or odi:ODI_R0484.
- Acetyl-CoA + L-Serine <=> CoA + O-Acetyl-L-serine in the cytosol. Serine Acetyltransferase (EC 2.3.1.30), encoded by bsym:CIT39_05030.
- H2S + O-Acetyl-L-serine => Acetate + L-Cysteine in the cytosol. Cysteine Synthase (EC 2.5.1.47, 2.5.1.65), encoded by pfla:Pflav_073950 or srn:A4G23_00368 or ssia:A7J05_06265.
- Mercaptopyruvate + L-Glutamate <=> L-Cysteine + 2-Oxoglutarate in the cytosol. CGT (EC 2.6.1.1, 2.6.1.3), encoded by svl:Strvi_2533 or srn:A4G23_04927.
- L-Cysteate + 2-Oxoglutarate <=> 3-Sulfopyruvate + L-Glutamate in the cytosol. L-Cysteate:2-oxoglutarate aminotransferase (EC 2.6.1.1), encoded by svl:Strvi_2533 or srn:A4G23_04927.
- 3-Sulfinoalanine + 2-Oxoglutarate <=> 3-Sulfinopyruvate + L-Glutamate in the cytosol. 3-Sulfino-L-Alanine:2-Oxoglutarate Aminotransferase (EC 2.6.1.1), encoded by svl:Strvi_2533 or srn:A4G23_04927.
- O-Acetyl-L-homoserine + L-Cysteine => Acetate + H+ + Cystathionine in the cytosol. O-Acetyl-L-Homoserine Succinate-Lyase (Adding Cysteine) (EC 2.5.1.48), encoded by srn:A4G23_03633.
- L-Cysteine + O-Succinyl-L-homoserine => (2R)-2-azaniumyl-4-{[(2R)-2-azaniumyl-2-carboxylatoethyl]sulfanyl}butanoate + Succinate + H+ in the cytosol. O-Succinylhomoserine (Thiol)-Lyase (EC 2.5.1.48, 4.2.99.9), encoded by srn:A4G23_03633.
- O2 + L-Cysteine <=> H+ + 3-Sulfinoalanine in the cytosol. Cysteine Dioxygenase (EC 1.13.11.20), encoded by mfu:LILAB_04065.
- H2O + L-Cysteine => NH3 + Pyruvate + H+ + H2S in the cytosol. L-Cysteine Hydrogen-Sulfide-Lyase (Deaminating; Pyruvate-Forming) (EC 4.1.99.1, 4.4.1.1, 4.4.1.28), encoded by srn:A4G23_02776.
- H2S + O-Acetyl-L-homoserine => Acetate + Homocysteine in the cytosol. O-Acetyl-L-Homoserine:Hydrogen Sulfide S-(3-Amino-3-Carboxypropyl)Transferase (EC 2.5.1.49, 4.2.99.10), encoded by mgy:MGMSRv2__0393.
- H2O + S-Adenosyl-homocysteine <=> Homocysteine + Adenosine in the cytosol. ADENOSYLHOMOCYSTEINASE-RXN (EC 3.3.1.1), encoded by srn:A4G23_02026.
- S-Adenosyl-L-methionine + Homocysteine => L-Methionine + S-Adenosyl-homocysteine + H+ in the cytosol. S-Adenosyl-L-methionine:L-homocysteine S-methyltransferase (EC 2.1.1.10), encoded by srn:A4G23_04987.
- DNA cytosine + S-Adenosyl-L-methionine <=> DNA 5-methylcytosine + S-Adenosyl-homocysteine + H+ in the cytosol. DNA (cytosine-5-)-methyltransferase (EC 2.1.1.37), encoded by sbh:SBI_06631 or kit:CFP65_0806 or ank:AnaeK_3948 or amij:EQM06_00700 or led:BBK82_05230.
- H2O + ATP + L-Methionine => Phosphate + PPi + S-Adenosyl-L-methionine + H+ in the cytosol. Methionine Adenosyltransferase (EC 2.5.1.6), encoded by srn:A4G23_00720.
- 5-Methyltetrahydrofolate + Homocysteine <=> L-Methionine + Tetrahydrofolate in the cytosol. 5-Methyltetrahydrofolate:L-homocysteine S-methyltransferase (EC 2.1.1.13), encoded by srn:A4G23_00891 or slp:Slip_0734.
- Homocysteine + 5-Methyltetrahydropteroyltri-L-glutamate => L-Methionine + Tetrahydropteroyltri-L-glutamate in the cytosol. 5-Methyltetrahydropteroyltriglutamate---Homocysteine S-Methyltransferase (EC 2.1.1.14), encoded by gry:D7I44_01340.
- Succinyl-CoA + L-Homoserine => CoA + O-Succinyl-L-homoserine in the cytosol. Homoserine O-Succinyltransferase (EC 2.3.1.46), encoded by cai:Caci_3432.
- O-Succinyl-L-homoserine + H2O => 2-Oxobutyrate + NH3 + Succinate + H+ in the cytosol. METBALT-RXN (EC 2.5.1.48, 4.3.1.-), encoded by srn:A4G23_03633.
- Acetyl-CoA + L-Homoserine => CoA + O-Acetyl-L-homoserine in the cytosol. Acetyl-CoA:L-homoserine O-acetyltransferase (EC 2.3.1.31), encoded by cai:Caci_3432.